Formaldehyde degradation in Pseudideonella sakaiensis

Class: One-carbon metabolism. Proteins placed by automatic annotation (unreviewed entries).

Sub-pathway: formate from formaldehyde (H(4)MPT route)
Step 3 of 5: methenyltetrahydromethanopterin cyclohydrolase (EC 3.5.4.27). Genes: mch (ISF6_1717, A0A0K8NUJ3)
  5,10-methenyl-5,6,7,8-tetrahydromethanopterin + H2O = N(5)-formyl-5,6,7,8-tetrahydromethanopterin + H(+) [RHEA:19053]
Step 4 of 5: formylmethanofuran--tetrahydromethanopterin N-formyltransferase (EC 2.3.1.101). Genes: ffsA (ISF6_3673, A0A0K8P4X2)
  N-formylmethanofuran + 5,6,7,8-tetrahydromethanopterin + H(+) = N(5)-formyl-5,6,7,8-tetrahydromethanopterin + methanofuran [RHEA:18061]
